16bestgem Fragilariopsis cylindrus: phosphatidylcholine biosynthesis IV
Organism: Fragilariopsis cylindrus
3 reactions and 5 genes.

reaction | equation | compartment | EC | gene rule | PMID
2.1.1.103-RXN: S-Adenosyl-L-methionine:ethanolamine-phosphate N-methyltransferase | S-adenosyl-L-methionine + O-phosphoethanolamine => H+ + S-adenosyl-L-homocysteine + N-methylethanolamine phosphate | cytosol | - | (FRACYDRAFT_277748 and FRACYDRAFT_238951) or (FRACYDRAFT_223558) or (FRACYDRAFT_161144 and FRACYDRAFT_239252) | -
RXN-5642: S-Adenosyl-L-methionine:methylethanolamine phosphate | S-adenosyl-L-methionine + N-methylethanolamine phosphate => H+ + N-dimethylethanolamine phosphate + S-adenosyl-L-homocysteine | cytosol | - | (FRACYDRAFT_223558) or (FRACYDRAFT_277748 and FRACYDRAFT_238951) or (FRACYDRAFT_161144 and FRACYDRAFT_239252) | -
RXN4FS-2: phosphatidyl-N-dimethylethanolamine N-methyltransferase | S-adenosyl-L-methionine + a phosphatidyl-N-dimethylethanolamine => a phosphatidylcholine + S-adenosyl-L-homocysteine + H+ | cytosol | - | FRACYDRAFT_277748 and FRACYDRAFT_238951 | -

Genes: FRACYDRAFT_277748, FRACYDRAFT_238951, FRACYDRAFT_223558, FRACYDRAFT_161144, FRACYDRAFT_239252